One subsystem of Schizosaccharomyces_pombe (Yeast-Species-GEMs, models), a genome-scale metabolic model of Schizosaccharomyces pombe: 41 reactions and 29 genes.

reaction | equation | compartment | EC | gene rule | PMID
4-hydroxy-L-threonine synthase | 4-(phosphonooxy)-L-threonine + H2O → 4-hydroxy-L-threonine + phosphate | cytoplasm | 4.2.3.1 | THRC_SCHPO | -
aspartate kinase | ATP + L-aspartate → 4-phospho-L-aspartate + ADP | cytoplasm | 2.7.2.4 | AK_SCHPO | -
aspartate-semialdehyde dehydrogenase | 4-phospho-L-aspartate + H+ + NADPH → L-aspartate 4-semialdehyde + NADP(+) + phosphate | cytoplasm | 1.2.1.11 | DHAS_SCHPO | -
homoserine dehydrogenase (NADH) | H+ + L-aspartate 4-semialdehyde + NADH → L-homoserine + NAD | cytoplasm | 1.1.1.3 | DHOM_SCHPO | -
homoserine kinase | ATP + L-homoserine → ADP + H+ + O-phospho-L-homoserine | cytoplasm | 2.7.1.39 | KHSE_SCHPO | -
threonine synthase | H2O + O-phospho-L-homoserine → L-threonine + phosphate | cytoplasm | 4.2.3.1 | THRC_SCHPO | -
threonine aldolase | L-threonine → acetaldehyde + L-glycine | cytoplasm | 4.1.2.48 | GLY1_SCHPO | -
glycine hydroxymethyltransferase | L-serine + THF ⇌ 5,10-methylenetetrahydrofolate + H2O + L-glycine | cytoplasm | 2.1.2.1 | GLYD_SCHPO or GLYM_SCHPO | -
homoserine dehydrogenase (NADP) | H+ + L-aspartate 4-semialdehyde + NADPH → L-homoserine + NADP(+) | cytoplasm | 1.1.1.3 | DHOM_SCHPO | -
L-allo-threonine dehydrogenase | L-allothreonine + NADP(+) ⇌ H+ + L-2-amino-3-oxobutanoate + NADPH | cytoplasm | 1.1.1.381 | YI13_SCHPO | -
L-serine dehydrogenase | L-serine + NADP(+) → H+ + L-alpha-formylglycine + NADPH | cytoplasm | 1.1.1.381 | YI13_SCHPO | -
diphosphoglyceromutase | 1,3-bisphospho-D-glycerate ⇌ 2,3-bisphospho-D-glyceric acid + H+ | cytoplasm | 5.4.2.11 | PMGY_SCHPO | -
glycine hydroxymethyltransferase | L-serine + THF ⇌ 5,10-methylenetetrahydrofolate + H2O + L-glycine | mitochondrion | 2.1.2.1 | GLYD_SCHPO or GLYM_SCHPO | -
5-aminolevulinate synthase | H+ + L-glycine + succinyl-CoA → 5-aminolevulinate + carbon dioxide + coenzyme A | mitochondrion | 2.3.1.37 | HEM1_SCHPO | -
glycine cleavage system | L-glycine + NAD + THF → 5,10-methylenetetrahydrofolate + ammonium + carbon dioxide + NADH | mitochondrion | 1.4.4.2, 1.8.1.4, 2.1.2.10 | GCSH_SCHPO and GCST_SCHPO and DLDH_SCHPO and GCSP_SCHPO | -
glycine-cleavage complex (lipoamide) | H+ + L-glycine + lipoamide → carbon dioxide + S(8)-aminomethyldihydrolipoamide | mitochondrion | 1.4.4.2, 1.8.1.4, 2.1.2.10 | GCSH_SCHPO and GCST_SCHPO and DLDH_SCHPO and GCSP_SCHPO | -
glycine-cleavage system (lipoamide) | S(8)-aminomethyldihydrolipoamide + THF → 5,10-methylenetetrahydrofolate + ammonium + dihydrolipoamide | mitochondrion | 1.4.4.2, 1.8.1.4, 2.1.2.10 | GCSH_SCHPO and GCST_SCHPO and DLDH_SCHPO and GCSP_SCHPO | -
glycine-cleavage complex (lipoamide) | dihydrolipoamide + NAD → H+ + lipoamide + NADH | mitochondrion | 1.2.4.2, 1.4.4.2, 1.8.1.4, 2.1.2.10, 2.3.1.61 | (GCSH_SCHPO and GCST_SCHPO and DLDH_SCHPO and GCSP_SCHPO) or (ODO2_SCHPO and DLDH_SCHPO and ODO1_SCHPO) | -
oxoglutarate dehydrogenase (lipoamide) | 2-oxoglutarate + H+ + lipoamide → carbon dioxide + S(8)-succinyldihydrolipoamide | mitochondrion | 1.2.4.2, 1.8.1.4, 2.3.1.61 | ODO2_SCHPO and DLDH_SCHPO and ODO1_SCHPO | -
oxoglutarate dehydrogenase (dihydrolipoamide S-succinyltransferase) | coenzyme A + S(8)-succinyldihydrolipoamide → dihydrolipoamide + succinyl-CoA | mitochondrion | 1.2.4.2, 1.8.1.4, 2.3.1.61 | ODO2_SCHPO and DLDH_SCHPO and ODO1_SCHPO | -
glycine-cleavage complex (lipoylprotein) | H+ + L-glycine + lipoylprotein → carbon dioxide + S(8)-aminomethyldihydrolipoylprotein | mitochondrion | 1.4.4.2, 1.8.1.4, 2.1.2.10 | GCSH_SCHPO and GCST_SCHPO and DLDH_SCHPO and GCSP_SCHPO | -
glycine-cleavage complex (lipoylprotein) | S(8)-aminomethyldihydrolipoylprotein + THF → 5,10-methylenetetrahydrofolate + ammonium + dihydrolipoylprotein | mitochondrion | 1.4.4.2, 1.8.1.4, 2.1.2.10 | GCSH_SCHPO and GCST_SCHPO and DLDH_SCHPO and GCSP_SCHPO | -
glycine-cleavage complex (lipoylprotein) | dihydrolipoylprotein + NAD → H+ + lipoylprotein + NADH | mitochondrion | 1.4.4.2, 1.8.1.4, 2.1.2.10 | GCSH_SCHPO and GCST_SCHPO and DLDH_SCHPO and GCSP_SCHPO | -
L-allo-threonine aldolase | L-allothreonine → acetaldehyde + L-glycine | cytoplasm | 4.1.2.48 | GLY1_SCHPO | -
L-threonine deaminase | L-threonine → 2-oxobutanoate + ammonium | mitochondrion | 4.3.1.19 | THDH_SCHPO | -
O-succinylhomoserine lyase (L-cysteine) | L-cysteine + O-succinyl-L-homoserine ⇌ H+ + L-cystathionine + succinate | cytoplasm | 4.4.1.1 | MET7_SCHPO | -
phosphoglycerate dehydrogenase | 3-phosphonato-D-glycerate(3-) + NAD → 3-phospho-hydroxypyruvate + H+ + NADH | cytoplasm | 1.1.1.399, 1.1.1.95 | SERA_SCHPO | -
phosphoserine transaminase | 3-phospho-hydroxypyruvate + L-glutamate → 2-oxoglutarate + 3-phospho-serine | cytoplasm | 2.6.1.52 | SERC_SCHPO | -
phosphoserine phosphatase (L-serine) | 3-phospho-serine + H2O → L-serine + phosphate | cytoplasm | 3.1.3.3 | SERB_SCHPO | -
tryptophan synthase (indoleglycerol phosphate) | 1-C-(indol-3-yl)glycerol 3-phosphate + L-serine → glyceraldehyde 3-phosphate + H2O + L-tryptophan | cytoplasm | 4.2.1.20 | TRP_SCHPO | -
phosphoglycerate mutase | 3-phosphonato-D-glycerate(3-) ⇌ 2-phospho-D-glyceric acid | cytoplasm | 5.4.2.11 | YFFL_SCHPO or PMGY_SCHPO | -
pyruvate dehydrogenase | coenzyme A + NAD + pyruvate → acetyl-CoA + carbon dioxide + NADH | mitochondrion | 1.2.4.1, 1.8.1.4, 2.3.1.12 | ODPB_SCHPO and ODPA_SCHPO and DLDH_SCHPO and ODPX_SCHPO and ODP2_SCHPO | -
tetrahydrofolate aminomethyltransferase | 5,10-methenyl-THF + H2O → 5-formyltetrahydrofolic acid + H+ | mitochondrion | 1.4.4.2, 1.8.1.4, 2.1.2.10 | GCSH_SCHPO and GCST_SCHPO and DLDH_SCHPO and GCSP_SCHPO | -
PS synthase (1-16:0, 2-16:1), ER membrane | CDP-diacylglycerol (1-16:0, 2-16:1) + L-serine → H+ + CMP + phosphatidyl-L-serine (1-16:0, 2-16:1) | endoplasmic reticulum membrane | 2.7.8.8 | PSS_SCHPO | -
PS synthase (1-16:1, 2-16:1), ER membrane | CDP-diacylglycerol (1-16:1, 2-16:1) + L-serine → H+ + CMP + phosphatidyl-L-serine (1-16:1, 2-16:1) | endoplasmic reticulum membrane | 2.7.8.8 | PSS_SCHPO | -
PS synthase (1-18:0, 2-16:1), ER membrane | CDP-diacylglycerol (1-18:0, 2-16:1) + L-serine → H+ + CMP + phosphatidyl-L-serine (1-18:0, 2-16:1) | endoplasmic reticulum membrane | 2.7.8.8 | PSS_SCHPO | -
PS synthase (1-18:1, 2-16:1), ER membrane | CDP-diacylglycerol (1-18:1, 2-16:1) + L-serine → H+ + CMP + phosphatidyl-L-serine (1-18:1, 2-16:1) | endoplasmic reticulum membrane | 2.7.8.8 | PSS_SCHPO | -
PS synthase (1-16:0, 2-18:1), ER membrane | CDP-diacylglycerol (1-16:0, 2-18:1) + L-serine → H+ + CMP + phosphatidyl-L-serine (1-16:0, 2-18:1) | endoplasmic reticulum membrane | 2.7.8.8 | PSS_SCHPO | -
PS synthase (1-16:1, 2-18:1), ER membrane | CDP-diacylglycerol (1-16:1, 2-18:1) + L-serine → H+ + CMP + phosphatidyl-L-serine (1-16:1, 2-18:1) | endoplasmic reticulum membrane | 2.7.8.8 | PSS_SCHPO | -
PS synthase (1-18:0, 2-18:1), ER membrane | CDP-diacylglycerol (1-18:0, 2-18:1) + L-serine → H+ + CMP + phosphatidyl-L-serine (1-18:0, 2-18:1) | endoplasmic reticulum membrane | 2.7.8.8 | PSS_SCHPO | -
PS synthase (1-18:1, 2-18:1), ER membrane | CDP-diacylglycerol (1-18:1, 2-18:1) + L-serine → H+ + CMP + phosphatidyl-L-serine (1-18:1, 2-18:1) | endoplasmic reticulum membrane | 2.7.8.8 | PSS_SCHPO | -

Subsystem: Glycine, serine and threonine metabolism